A6J4P3
Organism: Rattus norvegicus (translated from human by orthology)
Identifier: A6J4P3

Regulation collected from pathway and interaction resources:
1. Binding partners, no direction known: A0A0G2K4X8 [HINT, HuRI, IntAct; PMID 26496610, 33961781, 32296183]